# RNA biosynthesis > organelle machinery > transcriptional regulation

Organism: Physcomitrium patens
Source: MapMan bin assignment (MapMan store resource 542)

RNA biosynthesis > organelle machinery > transcriptional regulation > basal transcription factor (Sigma) (9):
pp3c14_22330v3.1, pp3c14_22334v3.1, pp3c14_4440v3.1, pp3c16_9360v3.1, pp3c1_36560v3.1, pp3c1_36580v3.1, pp3c22_18520v3.1, pp3c2_5110v3.1, pp3s92_50v3.1

RNA biosynthesis > organelle machinery > transcriptional regulation > transcription factor (mTERF) (16):
pp3c11_22990v3.1, pp3c14_12200v3.1, pp3c15_12290v3.1, pp3c16_19160v3.1, pp3c18_18510v3.1, pp3c1_22860v3.1, pp3c1_25410v3.1, pp3c22_840v3.1, pp3c23_4470v3.1, pp3c24_12240v3.1, pp3c24_2690v3.1, pp3c3_15310v3.1, pp3c4_13990v3.1, pp3c5_9520v3.1, pp3c7_3780v3.1, pp3c9_18330v3.1

Identifier: 15.6.2
Parent bin: RNA biosynthesis > organelle machinery
Child terms with annotated genes: RNA biosynthesis > organelle machinery > transcriptional regulation > basal transcription factor (Sigma) (9); RNA biosynthesis > organelle machinery > transcriptional regulation > transcription factor (mTERF) (16)
